Histidine biosynthesis in Lactococcus lactis sub lactis Il1403

Genome GCF_000006865.1 (Bacilli); 9 of 11 orthologous groups present.

- PrsA, Phosphoribosylpyrophosphate synthetase (COG0462; EC 2.7.6.1): L_RS04305 (WP_010905576.1, 324 aa), L_RS09670 (WP_003132369.1, 321 aa)
  D-ribose 5-phosphate + ATP = 5-phospho-alpha-D-ribose 1-diphosphate + AMP + H(+)
- HisI2, Phosphoribosyl-ATP pyrophosphohydrolase (COG0140; EC 3.6.1.31): L_RS06370 (WP_003131119.1, 212 aa)
  1-(5-phospho-beta-D-ribosyl)-ATP + H2O = 1-(5-phospho-beta-D-ribosyl)-5'-AMP + diphosphate + H(+)
- HisI1, Phosphoribosyl-AMP cyclohydrolase (COG0139; EC 3.5.4.19): L_RS06370 (WP_003131119.1, 212 aa)
  1-(5-phospho-beta-D-ribosyl)-5'-AMP + H2O = 1-(5-phospho-beta-D-ribosyl)-5-[(5-phospho-beta-D-ribosylamino)methylideneamino]imidazole-4-carboxamide
- HisA, Phosphoribosylformimino-5-aminoimidazole carboxamide ribonucleotide (ProFAR) isomerase (COG0106; EC 5.3.1.16): L_RS06360 (WP_010905833.1, 239 aa)
  1-(5-phospho-beta-D-ribosyl)-5-[(5-phospho-beta-D-ribosylamino)methylideneamino]imidazole-4-carboxamide = 5-[(5-phospho-1-deoxy-D-ribulos-1-ylimino)methylamino]-1-(5-phospho-beta-D-ribosyl)imidazole-4-carboxamide
- HisF, Imidazole glycerol-phosphate, synthase subunit (COG0107; EC 4.3.2.10): L_RS06365 (WP_010905834.1, 259 aa)
  5-[(5-phospho-1-deoxy-D-ribulos-1-ylimino)methylamino]-1-(5-phospho-beta-D-ribosyl)imidazole-4-carboxamide + L-glutamine = D-erythro-1-(imidazol-4-yl)glycerol 3-phosphate + 5-amino-1-(5-phospho-beta-D-ribosyl)imidazole-4-carboxamide + L-glutamate + H(+)
- HisH, Imidazole glycerol-phosphate synthase, glutamine amidotransferase subunit (COG0118; EC 4.3.2.10): L_RS06355 (WP_010905832.1, 202 aa)
  5-[(5-phospho-1-deoxy-D-ribulos-1-ylimino)methylamino]-1-(5-phospho-beta-D-ribosyl)imidazole-4-carboxamide + L-glutamine = D-erythro-1-(imidazol-4-yl)glycerol 3-phosphate + 5-amino-1-(5-phospho-beta-D-ribosyl)imidazole-4-carboxamide + L-glutamate + H(+)
- HisB2, Imidazole glycerol-phosphate dehydratase (COG0131; EC 4.2.1.19): L_RS06345 (WP_010905830.1, 200 aa)
  D-erythro-1-(imidazol-4-yl)glycerol 3-phosphate = 3-(imidazol-4-yl)-2-oxopropyl phosphate + H2O
- HIS2, Histidinol phosphatase, PHP family (COG1387; EC 3.1.3.15): L_RS06375 (WP_003131121.1, 269 aa)
  L-histidinol phosphate + H2O = L-histidinol + phosphate
- HisD, Histidinol dehydrogenase (COG0141; EC 1.1.1.23): L_RS06335 (WP_010905829.1, 431 aa)
  L-histidinol + 2 NAD(+) + H2O = L-histidine + 2 NADH + 3 H(+)
Not found in this genome: HisG (COG0040), HisB1/GmhB (COG0241)
